Gut microbiome atlas model msp_1711: Glycolysis / Gluconeogenesis
Organism: unclassified Roseburia (metagenomic species pangenome msp_1711)
16 reactions.
The model file names no subsystems; reactions are grouped by the subsystem or pathway that their identifiers have in BiGG, VMH, KEGG or MetaCyc, so a group may be only a fragment of its pathway.

- ATP + Oxaloacetate + H+ -> ADP + CO2 + Phosphoenolpyruvate in the cytosol. ATP:oxaloacetate carboxy-lyase (transphosphorylating) (EC 4.1.1.49), no gene assigned.
- ADP + Phosphoenolpyruvate -> ATP + Pyruvate in the cytosol. ATP:pyruvate O2-phosphotransferase (EC 2.7.1.40), no gene assigned.
- Pyruvate + TPP + H+ -> CO2 + 2-Hydroxyethyl-ThPP in the cytosol. pyruvate:thiamin diphosphate acetaldehydetransferase (EC 1.2.4.1, 2.2.1.6, 4.1.1.1), no gene assigned.
- NADH + Pyruvate + H+ -> NAD + L-Lactate in the cytosol. (S)-Lactate:NAD+ oxidoreductase (EC 1.1.1.27), no gene assigned.
- CoA + Pyruvate + 2 Oxidizedferredoxin -> CO2 + Acetyl-CoA + 2 H+ + 2 Reducedferredoxin in the cytosol. pyruvate:ferredoxin 2-oxidoreductase (CoA-acetylating) (EC 1.2.7.1), no gene assigned.
- 2-Phospho-D-glycerate <-> H2O + Phosphoenolpyruvate in the cytosol. 2-Phospho-D-glycerate hydro-lyase (EC 4.2.1.11), no gene assigned.
- NADP + Ethanol <-> NADPH + H+ + Acetaldehyde in the cytosol. Ethanol:NADP+ oxidoreductase (EC 1.1.1.2, 1.1.1.71), no gene assigned.
- NAD + Ethanol <-> NADH + H+ + Acetaldehyde in the cytosol. Ethanol:NAD+ oxidoreductase (EC 1.1.1.1, 1.1.1.71), no gene assigned.
- Glucose-1-phosphate <-> D-glucose-6-phosphate in the cytosol. alpha-D-Glucose 1-phosphate 1,6-phosphomutase (EC 5.4.2.2, 5.4.2.5), no gene assigned.
- Glyceraldehyde3-phosphate <-> Glycerone-phosphate in the cytosol. D-Glyceraldehyde-3-phosphate ketol-isomerase (EC 5.3.1.1), no gene assigned.
- NAD + Phosphate + Glyceraldehyde3-phosphate <-> NADH + 1,3-Bisphospho-D-glycerate in the cytosol. D-Glyceraldehyde-3-phosphate:NAD+ oxidoreductase(phosphorylating) (EC 1.2.1.12, 1.2.1.13, 1.2.1.59), no gene assigned.
- ADP + 1,3-Bisphospho-D-glycerate -> ATP + H+ + 3-Phosphoglycerate in the cytosol. ATP:3-phospho-D-glycerate 1-phosphotransferase (EC 2.7.2.3), no gene assigned.
- 2-Phospho-D-glycerate <-> 3-Phosphoglycerate in the cytosol. 2-Phospho-D-glycerate 2,3-phosphomutase (EC 5.4.2.1, 5.4.2.4), no gene assigned.
- D-Glucose <-> beta-D-Glucose in the cytosol. alpha-D-Glucose 1-epimerase (EC 5.1.3.3), no gene assigned.
- ATP + beta-D-Glucose -> ADP + beta-D-Glucose 6-phosphate in the cytosol. ATP:D-glucose 6-phosphotransferase (EC 2.7.1.1, 2.7.1.2), no gene assigned.
- D-Glucose + H+ + Protein N-pros-phosphohistidine -> D-glucose-6-phosphate + Protein histidine in the cytosol. Protein-N(pai)-phosphohistidine:sugar N(pai)-phosphotransferase (EC 2.7.1.69), no gene assigned.